A KEGG organism pathway
Organism: Campylobacter vulpis (Prokaryotes > Bacteria > Campylobacterota > Campylobacter)
Genes are placed on KEGG's reference pathway by orthology. The organism may not use every step.
Only part of this genome's gene assignments is listed here.

Reactions:
  Itaconate <=> Itaconyl-CoA. ATP + Itaconate + CoA <=> ADP + Orthophosphate + Itaconyl-CoA (R02404, EC 6.2.1.5). Catalysed by succinyl-CoA synthetase alpha subunit: sucD (CVULP_0851); succinyl-CoA synthetase beta subunit: sucC (CVULP_0852).

This pathway is C5-Branched dibasic acid metabolism - Campylobacter vulpis.
KEGG pathway cvu00660
Class: Metabolism > Carbohydrate metabolism
